# Nucleotide excision repair - Streptomyces noursei ZPM
KEGG pathway sall03420
Organism: Streptomyces noursei ZPM (Prokaryotes > Bacteria > Actinomycetota > Streptomyces)
The steps and any description are KEGG's general ones. This genome's genes are matched to them by orthology.
Class: Genetic Information Processing > Replication and repair

Genes:
SAZ_18925: transcription-repair coupling factor [K03723; EC 5.6.2.4]
SAZ_13510: excinuclease ABC subunit
SAZ_35620: excinuclease ABC subunit
SAZ_13550: excinuclease ABC subunit [K03702]
SAZ_13465: excinuclease ABC subunit [K03703]
